Pag.A08G001710.8.v3.1
Organism: Populus alba x Populus glandulosa

Receptors in cell-cell communication lists:
Pag.A01G000950.1.v3.1: listed by PlantPhoneDB; from orthologs
Pag.A01G001493.1.v3.1: listed by PlantPhoneDB; from orthologs
Pag.A06G000567.1.v3.1: listed by PlantPhoneDB; from orthologs
Pag.A06G001192.1.v3.1: listed by PlantPhoneDB; from orthologs
Pag.A08G000952.1.v3.1: listed by PlantPhoneDB; from orthologs
Pag.A08G000952.2.v3.1: listed by PlantPhoneDB; from orthologs
Pag.A08G000952.3.v3.1: listed by PlantPhoneDB; from orthologs
Pag.A11G001767.1.v3.1: listed by PlantPhoneDB; from orthologs
Pag.A16G000368.1.v3.1: listed by PlantPhoneDB; from orthologs
Pag.B01G000814.1.v3.1: listed by PlantPhoneDB; from orthologs
Pag.B01G001391.1.v3.1: listed by PlantPhoneDB; from orthologs
Pag.B03G001824.4.v3.1: listed by PlantPhoneDB; from orthologs
Pag.B03G001824.5.v3.1: listed by PlantPhoneDB; from orthologs
Pag.B06G000478.1.v3.1: listed by PlantPhoneDB; from orthologs
Pag.B06G001080.1.v3.1: listed by PlantPhoneDB; from orthologs
Pag.B08G000878.1.v3.1: listed by PlantPhoneDB; from orthologs
Pag.B08G000878.2.v3.1: listed by PlantPhoneDB; from orthologs
Pag.B08G000878.3.v3.1: listed by PlantPhoneDB; from orthologs
Pag.B08G000878.5.v3.1: listed by PlantPhoneDB; from orthologs
Pag.B08G000878.6.v3.1: listed by PlantPhoneDB; from orthologs
Pag.B12G000463.1.v3.1: listed by PlantPhoneDB; from orthologs
Pag.B13G000899.1.v3.1: listed by PlantPhoneDB; from orthologs
Pag.B16G000378.1.v3.1: listed by PlantPhoneDB; from orthologs
Pag.B16G000378.2.v3.1: listed by PlantPhoneDB; from orthologs